# C5-Branched dibasic acid metabolism - Cytobacillus gottheilii
KEGG pathway cgot00660
Organism: Cytobacillus gottheilii (Prokaryotes > Bacteria > Bacilli > Cytobacillus)
Derived from the reference map by orthology, which does not show that the pathway is active here.
Only part of this genome's gene assignments is listed here.
Class: Metabolism > Carbohydrate metabolism

## Isoleucine biosynthesis, pyruvate => 2-oxobutanoate (module M00535, partly present)
(1) Pyruvate => (R)-2-Methylmalate. Reaction R07399.
(2) (R)-2-Methylmalate <=> 2-Methylmaleate. (R)-2-Methylmalate <=> 2-Methylmaleate + H2O (R03896, EC 4.2.1.35). Catalysed by 3-isopropylmalate/(R)-2-methylmalate dehydratase large subunit: leuC (J1899_16390); 3-isopropylmalate/(R)-2-methylmalate dehydratase small subunit: leuD (J1899_16385).
(3) 2-Methylmaleate <=> D-erythro-3-Methylmalate. 2-Methylmaleate + H2O <=> D-erythro-3-Methylmalate (R03898, EC 4.2.1.35). Catalysed by 3-isopropylmalate/(R)-2-methylmalate dehydratase large subunit: leuC; 3-isopropylmalate/(R)-2-methylmalate dehydratase small subunit: leuD.
(4) D-erythro-3-Methylmalate <=> 2-Oxobutanoate. 2-Oxobutanoate + CO2 + NADH + H+ <=> D-erythro-3-Methylmalate + NAD+ (R00994, EC 1.1.1.85). Catalysed by 3-isopropylmalate dehydrogenase: leuB (J1899_16395).

## Further reactions
* Pyruvate => (S)-2-Acetolactate. (S)-2-Acetolactate + CO2 <=> 2 Pyruvate (R00226, EC 2.2.1.6). Catalysed by acetolactate synthase I/II/III large subunit: ilvB (J1899_16415); acetolactate synthase I/III small subunit: ilvN (J1899_16410).
* Itaconate <=> Itaconyl-CoA. ATP + Itaconate + CoA <=> ADP + Orthophosphate + Itaconyl-CoA (R02404, EC 6.2.1.5). Catalysed by succinyl-CoA synthetase alpha subunit: sucD (J1899_09600), sucD (J1899_11685); succinyl-CoA synthetase beta subunit: sucC (J1899_09595), sucC (J1899_11690).
